Organism: Zea mays
Source: MapMan bin assignment (MapMan store resource 537)

Genes assigned to this bin (2):
- LOC103651641 (pre-mRNA-processing protein 40A)
- LOC103651644 (pre-mRNA-processing protein 40A)

MapMan bin: RNA processing > pre-RNA splicing > U2-type-intron-specific major spliceosome > U1 small nuclear ribonucleoprotein particle (snRNP) > accessory protein activities > pre-mRNA-processing protein (PRP40A/B)
Identifier: 16.1.1.1.5.4
Parent bin: RNA processing > pre-RNA splicing > U2-type-intron-specific major spliceosome > U1 small nuclear ribonucleoprotein particle (snRNP) > accessory protein activities
